A KEGG organism pathway
Organism: Antrostomus carolinensis (chuck-will's-widow) (Eukaryotes > Animals > Birds > other Neoaves)
Derived from the reference map by orthology, which does not show that the pathway is active here.
Only part of this genome's gene assignments is listed here.

[Reaction sequence 1]
1. Acetyl-[acyl-carrier protein] + Malonyl-[acyl-carrier protein] => Acetoacetyl-[acp]. Acetyl-[acyl-carrier protein] + Malonyl-[acyl-carrier protein] <=> Acetoacetyl-[acp] + CO2 + Acyl-carrier protein (R04355, EC 2.3.1.179, 2.3.1.85). Catalysed by fatty acid synthase, animal type: FASN (104517986); 3-oxoacyl-[acyl-carrier-protein] synthase II: OXSM (104519328).
2. Acetoacetyl-[acp] <=> (3R)-3-Hydroxybutanoyl-[acyl-carrier protein]. (3R)-3-Hydroxybutanoyl-[acyl-carrier protein] + NADP+ <=> Acetoacetyl-[acp] + NADPH + H+ (R04533, EC 2.3.1.85, 1.1.1.-). Catalysed by fatty acid synthase, animal type: FASN; carbonyl reductase 4 / 3-oxoacyl-[acyl-carrier protein] reductase beta subunit: CBR4 (104517944).
3. (3R)-3-Hydroxybutanoyl-[acyl-carrier protein] <=> But-2-enoyl-[acyl-carrier protein]. (3R)-3-Hydroxybutanoyl-[acyl-carrier protein] <=> But-2-enoyl-[acyl-carrier protein] + H2O (R04428, EC 2.3.1.85, 4.2.1.-). Catalysed by fatty acid synthase, animal type: FASN; 3-hydroxyacyl-thioester dehydratase, animal type: HTD2 (114818738).
4. But-2-enoyl-[acyl-carrier protein] <=> Butyryl-[acp]. Butyryl-[acp] + NADP+ <=> But-2-enoyl-[acyl-carrier protein] + NADPH + H+ (R04430, EC 2.3.1.85, 1.3.1.-). Catalysed by fatty acid synthase, animal type: FASN; mitochondrial enoyl-[acyl-carrier protein] reductase / trans-2-enoyl-CoA reductase: MECR (104528728).
5. Butyryl-[acp] + Malonyl-[acyl-carrier protein] => 3-Oxohexanoyl-[acp]. Butyryl-[acp] + Malonyl-[acyl-carrier protein] <=> 3-Oxohexanoyl-[acp] + CO2 + Acyl-carrier protein (R04952, EC 2.3.1.179, 2.3.1.85). Catalysed by fatty acid synthase, animal type: FASN; 3-oxoacyl-[acyl-carrier-protein] synthase II: OXSM.
6. 3-Oxohexanoyl-[acp] <=> (3R)-3-Hydroxyhexanoyl-[acyl-carrier protein]. (3R)-3-Hydroxyhexanoyl-[acyl-carrier protein] + NADP+ <=> 3-Oxohexanoyl-[acp] + NADPH + H+ (R04953, EC 2.3.1.85, 1.1.1.-). Catalysed by fatty acid synthase, animal type: FASN; carbonyl reductase 4 / 3-oxoacyl-[acyl-carrier protein] reductase beta subunit: CBR4.
7. (3R)-3-Hydroxyhexanoyl-[acyl-carrier protein] <=> trans-Hex-2-enoyl-[acp]. (3R)-3-Hydroxyhexanoyl-[acyl-carrier protein] <=> trans-Hex-2-enoyl-[acp] + H2O (R04954, EC 2.3.1.85, 4.2.1.-). Catalysed by fatty acid synthase, animal type: FASN; 3-hydroxyacyl-thioester dehydratase, animal type: HTD2.
8. trans-Hex-2-enoyl-[acp] <=> Hexanoyl-[acp]. Hexanoyl-[acp] + NADP+ <=> trans-Hex-2-enoyl-[acp] + NADPH + H+ (R04956, EC 2.3.1.85, 1.3.1.-). Catalysed by fatty acid synthase, animal type: FASN; mitochondrial enoyl-[acyl-carrier protein] reductase / trans-2-enoyl-CoA reductase: MECR.
9. Hexanoyl-[acp] + Malonyl-[acyl-carrier protein] => 3-Oxooctanoyl-[acp]. Hexanoyl-[acp] + Malonyl-[acyl-carrier protein] <=> 3-Oxooctanoyl-[acp] + CO2 + Acyl-carrier protein (R04957, EC 2.3.1.179, 2.3.1.85). Catalysed by fatty acid synthase, animal type: FASN; 3-oxoacyl-[acyl-carrier-protein] synthase II: OXSM.
10. 3-Oxooctanoyl-[acp] <=> (3R)-3-Hydroxyoctanoyl-[acyl-carrier protein]. (3R)-3-Hydroxyoctanoyl-[acyl-carrier protein] + NADP+ <=> 3-Oxooctanoyl-[acp] + NADPH + H+ (R04536, EC 2.3.1.85, 1.1.1.-). Catalysed by fatty acid synthase, animal type: FASN; carbonyl reductase 4 / 3-oxoacyl-[acyl-carrier protein] reductase beta subunit: CBR4.
11. (3R)-3-Hydroxyoctanoyl-[acyl-carrier protein] <=> trans-Oct-2-enoyl-[acp]. (3R)-3-Hydroxyoctanoyl-[acyl-carrier protein] <=> trans-Oct-2-enoyl-[acp] + H2O (R04537, EC 2.3.1.85, 4.2.1.-). Catalysed by fatty acid synthase, animal type: FASN; 3-hydroxyacyl-thioester dehydratase, animal type: HTD2.
12. trans-Oct-2-enoyl-[acp] <=> Octanoyl-[acp]. Octanoyl-[acp] + NADP+ <=> trans-Oct-2-enoyl-[acp] + NADPH + H+ (R04959, EC 2.3.1.85, 1.3.1.-). Catalysed by fatty acid synthase, animal type: FASN; mitochondrial enoyl-[acyl-carrier protein] reductase / trans-2-enoyl-CoA reductase: MECR.
13. Octanoyl-[acp] + Malonyl-[acyl-carrier protein] => 3-Oxodecanoyl-[acp]. Octanoyl-[acp] + Malonyl-[acyl-carrier protein] <=> 3-Oxodecanoyl-[acp] + CO2 + Acyl-carrier protein (R04960, EC 2.3.1.179, 2.3.1.85). Catalysed by fatty acid synthase, animal type: FASN; 3-oxoacyl-[acyl-carrier-protein] synthase II: OXSM.
14. 3-Oxodecanoyl-[acp] <=> (3R)-3-Hydroxydecanoyl-[acyl-carrier protein]. (3R)-3-Hydroxydecanoyl-[acyl-carrier protein] + NADP+ <=> 3-Oxodecanoyl-[acp] + NADPH (R04534, EC 2.3.1.85, 1.1.1.-). Catalysed by fatty acid synthase, animal type: FASN; carbonyl reductase 4 / 3-oxoacyl-[acyl-carrier protein] reductase beta subunit: CBR4.
15. (3R)-3-Hydroxydecanoyl-[acyl-carrier protein] <=> trans-Dec-2-enoyl-[acp]. (3R)-3-Hydroxydecanoyl-[acyl-carrier protein] <=> trans-Dec-2-enoyl-[acp] + H2O (R04535, EC 2.3.1.85, 4.2.1.-). Catalysed by fatty acid synthase, animal type: FASN; 3-hydroxyacyl-thioester dehydratase, animal type: HTD2.
16. trans-Dec-2-enoyl-[acp] <=> Decanoyl-[acp]. Decanoyl-[acp] + NADP+ <=> trans-Dec-2-enoyl-[acp] + NADPH + H+ (R04962, EC 2.3.1.85, 1.3.1.-). Catalysed by fatty acid synthase, animal type: FASN; mitochondrial enoyl-[acyl-carrier protein] reductase / trans-2-enoyl-CoA reductase: MECR.
17. Decanoyl-[acp] + Malonyl-[acyl-carrier protein] => 3-Oxododecanoyl-[acp]. Decanoyl-[acp] + Malonyl-[acyl-carrier protein] <=> 3-Oxododecanoyl-[acp] + CO2 + Acyl-carrier protein (R04963, EC 2.3.1.179, 2.3.1.85). Catalysed by fatty acid synthase, animal type: FASN; 3-oxoacyl-[acyl-carrier-protein] synthase II: OXSM.
18. 3-Oxododecanoyl-[acp] <=> (3R)-3-Hydroxydodecanoyl-[acyl-carrier protein]. (3R)-3-Hydroxydodecanoyl-[acyl-carrier protein] + NADP+ <=> 3-Oxododecanoyl-[acp] + NADPH + H+ (R04964, EC 2.3.1.85, 1.1.1.-). Catalysed by fatty acid synthase, animal type: FASN; carbonyl reductase 4 / 3-oxoacyl-[acyl-carrier protein] reductase beta subunit: CBR4.
19. (3R)-3-Hydroxydodecanoyl-[acyl-carrier protein] <=> trans-Dodec-2-enoyl-[acp]. (3R)-3-Hydroxydodecanoyl-[acyl-carrier protein] <=> trans-Dodec-2-enoyl-[acp] + H2O (R04965, EC 2.3.1.85, 4.2.1.-). Catalysed by fatty acid synthase, animal type: FASN; 3-hydroxyacyl-thioester dehydratase, animal type: HTD2.
20. trans-Dodec-2-enoyl-[acp] <=> Dodecanoyl-[acyl-carrier protein]. Dodecanoyl-[acyl-carrier protein] + NADP+ <=> trans-Dodec-2-enoyl-[acp] + NADPH + H+ (R04725, EC 2.3.1.85, 1.3.1.-). Catalysed by fatty acid synthase, animal type: FASN; mitochondrial enoyl-[acyl-carrier protein] reductase / trans-2-enoyl-CoA reductase: MECR.
21. Dodecanoyl-[acyl-carrier protein] + Malonyl-[acyl-carrier protein] => 3-Oxotetradecanoyl-[acp]. Dodecanoyl-[acyl-carrier protein] + Malonyl-[acyl-carrier protein] <=> 3-Oxotetradecanoyl-[acp] + CO2 + Acyl-carrier protein (R04726, EC 2.3.1.179, 2.3.1.85). Catalysed by fatty acid synthase, animal type: FASN; 3-oxoacyl-[acyl-carrier-protein] synthase II: OXSM.
22. 3-Oxotetradecanoyl-[acp] <=> (3R)-3-Hydroxytetradecanoyl-[acyl-carrier protein]. (3R)-3-Hydroxytetradecanoyl-[acyl-carrier protein] + NADP+ <=> 3-Oxotetradecanoyl-[acp] + NADPH + H+ (R04566, EC 2.3.1.85, 1.1.1.-). Catalysed by fatty acid synthase, animal type: FASN; carbonyl reductase 4 / 3-oxoacyl-[acyl-carrier protein] reductase beta subunit: CBR4.
23. (3R)-3-Hydroxytetradecanoyl-[acyl-carrier protein] <=> trans-Tetradec-2-enoyl-[acp]. (3R)-3-Hydroxytetradecanoyl-[acyl-carrier protein] <=> trans-Tetradec-2-enoyl-[acp] + H2O (R04568, EC 2.3.1.85, 4.2.1.-). Catalysed by fatty acid synthase, animal type: FASN; 3-hydroxyacyl-thioester dehydratase, animal type: HTD2.
24. trans-Tetradec-2-enoyl-[acp] <=> Tetradecanoyl-[acp]. Tetradecanoyl-[acp] + NADP+ <=> trans-Tetradec-2-enoyl-[acp] + NADPH + H+ (R04967, EC 2.3.1.85, 1.3.1.-). Catalysed by fatty acid synthase, animal type: FASN; mitochondrial enoyl-[acyl-carrier protein] reductase / trans-2-enoyl-CoA reductase: MECR.
25. Tetradecanoyl-[acp] + Malonyl-[acyl-carrier protein] => 3-Oxohexadecanoyl-[acp]. Tetradecanoyl-[acp] + Malonyl-[acyl-carrier protein] <=> 3-Oxohexadecanoyl-[acp] + CO2 + Acyl-carrier protein (R04968, EC 2.3.1.179, 2.3.1.85). Catalysed by fatty acid synthase, animal type: FASN; 3-oxoacyl-[acyl-carrier-protein] synthase II: OXSM.
26. 3-Oxohexadecanoyl-[acp] <=> (3R)-3-Hydroxypalmitoyl-[acyl-carrier protein]. (3R)-3-Hydroxypalmitoyl-[acyl-carrier protein] + NADP+ <=> 3-Oxohexadecanoyl-[acp] + NADPH + H+ (R04543, EC 2.3.1.85, 1.1.1.-). Catalysed by fatty acid synthase, animal type: FASN; carbonyl reductase 4 / 3-oxoacyl-[acyl-carrier protein] reductase beta subunit: CBR4.
27. (3R)-3-Hydroxypalmitoyl-[acyl-carrier protein] <=> trans-Hexadec-2-enoyl-[acp]. (3R)-3-Hydroxypalmitoyl-[acyl-carrier protein] <=> trans-Hexadec-2-enoyl-[acp] + H2O (R04544, EC 2.3.1.85, 4.2.1.-). Catalysed by fatty acid synthase, animal type: FASN; 3-hydroxyacyl-thioester dehydratase, animal type: HTD2.
28. trans-Hexadec-2-enoyl-[acp] <=> Hexadecanoyl-[acp]. Hexadecanoyl-[acp] + NADP+ <=> trans-Hexadec-2-enoyl-[acp] + NADPH + H+ (R04970, EC 2.3.1.85, 1.3.1.-). Catalysed by fatty acid synthase, animal type: FASN; mitochondrial enoyl-[acyl-carrier protein] reductase / trans-2-enoyl-CoA reductase: MECR.

[Reaction sequence 2]
1. Acetyl-CoA <=> Malonyl-CoA. ATP + Acetyl-CoA + HCO3- <=> ADP + Orthophosphate + Malonyl-CoA (R00742, EC 6.4.1.2). Catalysed by acetyl-CoA carboxylase / biotin carboxylase 1: ACACA (104529902).
2. Malonyl-CoA => Malonyl-[acyl-carrier protein]. Malonyl-CoA + Acyl-carrier protein <=> CoA + Malonyl-[acyl-carrier protein] (R01626, EC 2.3.1.39, 2.3.1.85). Catalysed by [acyl-carrier-protein] S-malonyltransferase: MCAT (104518820); fatty acid synthase, animal type: FASN.
3. From the substrate of step 1: Acetyl-CoA => Acetyl-[acyl-carrier protein]. Acetyl-CoA + Acyl-carrier protein <=> CoA + Acetyl-[acyl-carrier protein] (R01624, EC 2.3.1.85). Catalysed by fatty acid synthase, animal type: FASN.
4. Acetyl-[acyl-carrier protein] + Malonyl-[acyl-carrier protein] => Acetoacetyl-[acp]. Reaction R04355 (FASN, OXSM), as in step 1 of reaction sequence 1.

[Further reactions]
Hexadecanoic acid => Palmitoyl-CoA. ATP + Hexadecanoic acid + CoA <=> AMP + Palmitoyl-CoA + Diphosphate (R01280, EC 6.2.1.3). Catalysed by long-chain-fatty-acid---CoA ligase: ACSL5 (104517552), ACSL3 (104518468), ACSL4 (104525320), 104525907; long-chain-fatty-acid---CoA ligase: ACSBG1 (104518851), ACSBG2 (104523765).
Acyl-[acyl-carrier protein] + Malonyl-[acyl-carrier protein] => 3-Oxoacyl-[acyl-carrier protein]. Acyl-[acyl-carrier protein] + Malonyl-[acyl-carrier protein] <=> 3-Oxoacyl-[acyl-carrier protein] + CO2 + Acyl-carrier protein (R02768, EC 2.3.1.179). Catalysed by 3-oxoacyl-[acyl-carrier-protein] synthase II: OXSM.
3-Oxoacyl-[acyl-carrier protein] <=> (3R)-3-Hydroxyacyl-[acyl-carrier protein]. (3R)-3-Hydroxyacyl-[acyl-carrier protein] + NADP+ <=> 3-Oxoacyl-[acyl-carrier protein] + NADPH + H+ (R02767, EC 1.1.1.-). Catalysed by carbonyl reductase 4 / 3-oxoacyl-[acyl-carrier protein] reductase beta subunit: CBR4.
(3R)-3-Hydroxyacyl-[acyl-carrier protein] <=> trans-2,3-Dehydroacyl-[acyl-carrier protein]. (3R)-3-Hydroxyacyl-[acyl-carrier protein] <=> trans-2,3-Dehydroacyl-[acyl-carrier protein] + H2O (R10208, EC 4.2.1.-). Catalysed by 3-hydroxyacyl-thioester dehydratase, animal type: HTD2.
trans-2,3-Dehydroacyl-[acyl-carrier protein] <=> Acyl-[acyl-carrier protein]. Acyl-[acyl-carrier protein] + NADP+ <=> trans-2,3-Dehydroacyl-[acyl-carrier protein] + NADPH + H+ (R01404, EC 1.3.1.-). Catalysed by fatty acid synthase, animal type: FASN; mitochondrial enoyl-[acyl-carrier protein] reductase / trans-2-enoyl-CoA reductase: MECR.
Hexadecanoyl-[acp] + Malonyl-[acyl-carrier protein] => 3-Oxostearoyl-[acp]. Hexadecanoyl-[acp] + Malonyl-[acyl-carrier protein] <=> 3-Oxostearoyl-[acp] + Acyl-carrier protein + CO2 (R07762, EC 2.3.1.179). Catalysed by 3-oxoacyl-[acyl-carrier-protein] synthase II: OXSM.
Octanoyl-[acp] => Octanoic acid. Octanoyl-[acp] + H2O <=> Acyl-carrier protein + Octanoic acid (R08157, EC 3.1.2.21). Catalysed by medium-chain acyl-[acyl-carrier-protein] hydrolase: OLAH (104528435).
Decanoyl-[acp] => Decanoic acid. Decanoyl-[acp] + H2O <=> Acyl-carrier protein + Decanoic acid (R08158, EC 3.1.2.21). Catalysed by medium-chain acyl-[acyl-carrier-protein] hydrolase: OLAH.
Dodecanoyl-[acyl-carrier protein] => Dodecanoic acid. Dodecanoyl-[acyl-carrier protein] + H2O <=> Acyl-carrier protein + Dodecanoic acid (R04014, EC 3.1.2.21). Catalysed by medium-chain acyl-[acyl-carrier-protein] hydrolase: OLAH.
Tetradecanoyl-[acp] => Tetradecanoic acid. Tetradecanoyl-[acp] + H2O <=> Acyl-carrier protein + Tetradecanoic acid (R08159, EC 3.1.2.14). Catalysed by fatty acid synthase, animal type: FASN.
Hexadecanoyl-[acp] => Hexadecanoic acid. Hexadecanoyl-[acp] + H2O <=> Acyl-carrier protein + Hexadecanoic acid (R01706, EC 2.3.1.85). Catalysed by fatty acid synthase, animal type: FASN.
Malonyl-CoA + Acetyl-CoA => Long-chain fatty acid. Acetyl-CoA + n Malonyl-CoA + 2n NADPH + 2n H+ <=> Long-chain fatty acid + n CO2 + 2n NADP+ + (n+1) CoA + n H2O (R05188, EC 2.3.1.85). Catalysed by fatty acid synthase, animal type: FASN.
Long-chain fatty acid => Long-chain acyl-CoA. ATP + Long-chain fatty acid + CoA <=> AMP + Diphosphate + Long-chain acyl-CoA (R00390, EC 6.2.1.3). Catalysed by long-chain-fatty-acid---CoA ligase: ACSL5, ACSL3, ACSL4, 104525907; long-chain-fatty-acid---CoA ligase: ACSBG1, ACSBG2.
Malonate => Malonyl-CoA. ATP + Malonate + CoA <=> AMP + Diphosphate + Malonyl-CoA (R12300, EC 6.2.1.76, 6.2.1.-). Catalysed by malonyl-CoA/methylmalonyl-CoA synthetase: ACSF3 (104530325).
Long-chain acyl-[acyl-carrier protein] => Long-chain fatty acid. Long-chain acyl-[acyl-carrier protein] + H2O <=> Acyl-carrier protein + Long-chain fatty acid (R12329, EC 3.1.2.21). Catalysed by medium-chain acyl-[acyl-carrier-protein] hydrolase: OLAH.

This pathway is Fatty acid biosynthesis - Antrostomus carolinensis (chuck-will's-widow).
KEGG pathway acar00061
Class: Metabolism > Lipid metabolism

[Modules complete in this genome]
beta-Oxidation, acyl-CoA synthesis (M00086)
Fatty acid biosynthesis, initiation (M00082)
Fatty acid biosynthesis, elongation (M00083)
